# Lipid metabolism > lipid A biosynthesis

Organism: Quercus lobata
Source: MapMan bin assignment (PLAZA 5.0)

Lipid metabolism > lipid A biosynthesis > UDP-N-acetylglucosamine O-acyltransferase (LpxA) (1):
QL02p062983

Lipid metabolism > lipid A biosynthesis > UDP-3-O-acyl N-acetylglucosamine deacetylase (LpxC) (3):
- QL02p029395
- QL03p035827
- QL03p035908

Lipid metabolism > lipid A biosynthesis > UDP-3-O-(3-hydroxymyristoyl)glucosamine N-acyltransferase (LpxD) (1):
LOC115988508

Lipid metabolism > lipid A biosynthesis > lipid-A-disaccharide synthase (LpxB) (1):
- QL08p029973

Lipid metabolism > lipid A biosynthesis > tetra-acyl-disaccharide kinase (LpxK) (1):
LPXK

Lipid metabolism > lipid A biosynthesis > 3-deoxy-D-manno-octulosonic acid (Kdo) transferase (KdtA) (1):
- QL07p040881

Identifier: 5.6
Parent bin: Lipid metabolism
Child terms with annotated genes: Lipid metabolism > lipid A biosynthesis > UDP-N-acetylglucosamine O-acyltransferase (LpxA) (1); Lipid metabolism > lipid A biosynthesis > UDP-3-O-acyl N-acetylglucosamine deacetylase (LpxC) (3); Lipid metabolism > lipid A biosynthesis > UDP-3-O-(3-hydroxymyristoyl)glucosamine N-acyltransferase (LpxD) (1); Lipid metabolism > lipid A biosynthesis > lipid-A-disaccharide synthase (LpxB) (1); Lipid metabolism > lipid A biosynthesis > tetra-acyl-disaccharide kinase (LpxK) (1); Lipid metabolism > lipid A biosynthesis > 3-deoxy-D-manno-octulosonic acid (Kdo) transferase (KdtA) (1)
